# Glyoxylate and dicarboxylate metabolism - Helicobacter suis
KEGG pathway hsh00630
Organism: Helicobacter suis (Prokaryotes > Bacteria > Campylobacterota > Helicobacter)
Projected from a reference pathway through KEGG orthologs, so not all of it need apply to this organism.
Class: Metabolism > Carbohydrate metabolism

Reactions
* Glycolate + Oxygen <=> Glyoxylate + Hydrogen peroxide (R00475, EC 1.1.3.15). Catalysed by glycolate dehydrogenase FAD-linked subunit: glcD (NHP194022_00480).
* Hydrogen peroxide => Oxygen. 2 Hydrogen peroxide <=> Oxygen + 2 H2O (R00009, EC 1.11.1.6). Catalysed by catalase: katA (NHP194022_06140), NHP194022_12070.
* Glycine => L-Serine. 5,10-Methylenetetrahydrofolate + Glycine + H2O <=> Tetrahydrofolate + L-Serine (R00945, EC 2.1.2.1). Catalysed by glycine hydroxymethyltransferase: glyA (NHP194022_03690).
* Acetyl-CoA + Oxaloacetate <=> Citrate. Citrate + CoA <=> Acetyl-CoA + H2O + Oxaloacetate (R00351, EC 2.3.3.1). Catalysed by citrate synthase: gltA_1 (NHP194022_04000).
* Citrate <=> cis-Aconitate. Citrate <=> cis-Aconitate + H2O (R01325, EC 4.2.1.3). Catalysed by aconitate hydratase 2 / 2-methylisocitrate dehydratase: acnB (NHP194022_05530).
* cis-Aconitate <=> Isocitrate. Isocitrate <=> cis-Aconitate + H2O (R01900, EC 4.2.1.3). Catalysed by aconitate hydratase 2 / 2-methylisocitrate dehydratase: acnB.
* Formate <=> CO2. Formate + NAD+ <=> H+ + CO2 + NADH (R00519, EC 1.17.1.9). Catalysed by formate dehydrogenase major subunit: fdhA (NHP194022_08160); formate dehydrogenase iron-sulfur subunit: fdhB (NHP194022_08170); formate dehydrogenase subunit gamma: fdhC (NHP194022_08180).
* Glycolate => Glyoxylate. Glycolate + Acceptor <=> Glyoxylate + Reduced acceptor (R00476, EC 1.1.99.14). Catalysed by glycolate dehydrogenase FAD-linked subunit: glcD.
* L-Glutamate => L-Glutamine. ATP + L-Glutamate + Ammonia <=> ADP + Orthophosphate + L-Glutamine (R00253, EC 6.3.1.2). Catalysed by glutamine synthetase: glnA (NHP194022_02690).
* D-Glycerate => 2-Phospho-D-glycerate. D-Glycerate + ATP <=> 2-Phospho-D-glycerate + ADP (R08572, EC 2.7.1.165). Catalysed by glycerate 2-kinase: NHP194022_16980.
* N-Formylderivatives => Formate. Formamide + H2O <=> Formate + Ammonia (R00524, EC 3.5.1.49). Catalysed by formamidase: amiF (NHP194022_12090).

Compounds on the reference map, across all species
Oxygen; CO2; Ammonia; Pyruvate; Acetyl-CoA; L-Glutamate; 2-Oxoglutarate; Hydrogen peroxide; Acetate; Oxaloacetate; Glycine; Succinate; Glyoxylate; Formate; L-Glutamine; L-Serine; Succinyl-CoA; Propanoyl-CoA; Glycerone phosphate; Butanoyl-CoA; (S)-Malate; Citrate; Glycolate; Hydroxypyruvate; 3-Phospho-D-glycerate; Oxalate; D-Glycerate; Glycolaldehyde; Isocitrate; Oxalyl-CoA; Acetoacetyl-CoA; cis-Aconitate; meso-Tartaric acid; 2-Phospho-D-glycerate; (S)-Methylmalonyl-CoA; Formyl-CoA; Crotonoyl-CoA; Pentanoyl-CoA; (R,R)-Tartaric acid; Dihydroxyfumarate; 2-Phosphoglycolate; 4-Hydroxy-2-oxoglutarate; 2-Hydroxy-3-oxopropanoate; D-Ribulose 1,5-bisphosphate; (R)-Methylmalonyl-CoA; Ethylene glycol; Mesaconate; 3-Ethylmalate; 3-Oxalomalate; 3-Propylmalate; Formyl phosphate; 2-Hydroxy-3-oxoadipate; 2-Hydroxy-3-oxosuccinate; trans-2,3-Epoxysuccinate; (R)-3-Hydroxybutanoyl-CoA; L-threo-3-Methylaspartate; L-Malyl-CoA; L-erythro-3-Methylmalyl-CoA; 2-Methylfumaryl-CoA; N-Formylderivatives; (2S)-Ethylmalonyl-CoA; (2S)-Methylsuccinyl-CoA; (2R)-Ethylmalonyl-CoA; D-Ribulose 1-phosphate

Related pathways
* Glycolysis / Gluconeogenesis; Citrate cycle (TCA cycle); Pentose phosphate pathway; Purine metabolism; Alanine, aspartate and glutamate metabolism; Glycine, serine and threonine metabolism; Pyruvate metabolism; Carbon fixation by Calvin cycle; Vitamin B6 metabolism; Nitrogen metabolism
